# Secondary metabolism > terpenoids > methylerythritol phosphate (MEP) pathway > 2-C-methyl-D-erythritol 2,4-cyclodiphosphate synthase

Organism: Davidia involucrata
Source: MapMan bin assignment (PLAZA 5.0)

Genes assigned to this bin (1):
- Dinv37598

Identifier: 9.1.2.6
Parent bin: Secondary metabolism > terpenoids > methylerythritol phosphate (MEP) pathway
